RNA processing > pre-mRNA splicing > U2-type-intron-specific major spliceosome > U4/U6 U5 small nuclear ribonucleoprotein particle (snRNP) > protein factor (USP39)
Arabidopsis thaliana, MapMan bin assignment (PLAZA 5.0)

Identifier: 16.2.1.5.4
Parent bin: RNA processing > pre-mRNA splicing > U2-type-intron-specific major spliceosome > U4/U6 U5 small nuclear ribonucleoprotein particle (snRNP)

Genes assigned to this bin (3):
- AT4G22285 (Ubiquitin C-terminal hydrolases superfamily protein)
- AT4G22350 (Ubiquitin C-terminal hydrolases superfamily protein)
- AT4G22410 (U4/U6.U5 tri-snRNP-associated-like protein)
